indole-3-acetate biosynthesis V (bacteria and fungi)

Organism: Rhodobacter sphaeroides 2.4.1
Source: GCF_000012905Cyc 28.1 (computationally predicted pathway/genome database)

Identifier: PWY-5026
Synonyms: IAA biosynthesis V (bacteria and fungi); indole-3-acetic acid biosynthesis V (bacteria and fungi)
Pathway class: Auxin Biosynthesis
Evidence: computational

Reactions in order:
1. (indole-3-yl)acetonitrile + 2 H2O => (indol-3-yl)acetate + ammonium (EC 3.5.5.1; RXN-1404)
   enzyme: carbon-nitrogen hydrolase family protein, encoded by RSP_3399

Genes (1): RSP_3399
